Organism: Rothia koreensis. Proteins placed by automatic annotation (unreviewed entries).

Sub-pathway: S-adenosyl-L-methionine from L-methionine
Step 1 of 1: methionine adenosyltransferase (EC 2.5.1.6). Genes: metK (GMA10_03975, A0A7K1LGR6)
  L-methionine + ATP + H2O = S-adenosyl-L-methionine + phosphate + diphosphate [RHEA:21080]

Pathway: S-adenosyl-L-methionine biosynthesis (amino-acid biosynthesis) in Rothia koreensis.
